Pathway: D-Amino acid metabolism - Parageobacillus thermoglucosidasius C56-YS93
KEGG pathway gth00470
Organism: Parageobacillus thermoglucosidasius C56-YS93 (Prokaryotes > Bacteria > Bacilli > Parageobacillus)
Projected from a reference pathway through KEGG orthologs, so not all of it need apply to this organism.
Class: Metabolism > Metabolism of other amino acids

Reactions:
D-Ornithine <=> 5-Amino-2-oxopentanoic acid. D-Ornithine + 2-Oxo acid <=> 5-Amino-2-oxopentanoic acid + D-Amino acid (R02459, EC 2.6.1.21). Catalysed by D-alanine transaminase: Geoth_3156.
D-Arginine <=> 5-Guanidino-2-oxopentanoate. D-Arginine + 2-Oxo acid <=> 5-Guanidino-2-oxopentanoate + D-Amino acid (R02924, EC 2.6.1.21). Catalysed by D-alanine transaminase: Geoth_3156.
L-Alanine <=> D-Alanine (R00401, EC 5.1.1.1). Catalysed by alanine racemase: Geoth_3701.
D-Alanine <=> Pyruvate. D-Alanine + 2-Oxoglutarate <=> Pyruvate + D-Glutamate (R01148, EC 2.6.1.21). Catalysed by D-alanine transaminase: Geoth_3156.
D-Alanine => D-Alanyl-D-alanine. ATP + 2 D-Alanine <=> ADP + Orthophosphate + D-Alanyl-D-alanine (R01150, EC 6.3.2.4). Catalysed by D-alanine-D-alanine ligase: Geoth_3709.
D-Alanine <=> Pyruvate. D-Amino acid + Pyruvate <=> 2-Oxo acid + D-Alanine (R01344, EC 2.6.1.21). Catalysed by D-alanine transaminase: Geoth_3156.
D-Glutamine => D-Glutamate. D-Glutamine + H2O <=> D-Glutamate + Ammonia (R01579, EC 3.5.1.2). Catalysed by glutaminase: Geoth_1539; phosphoribosylformylglycinamidine synthase subunit PurQ / glutaminase: Geoth_3647.
D-Glutamate => UDP-N-acetylmuramoyl-L-alanyl-D-glutamate. ATP + UDP-N-acetylmuramoyl-L-alanine + D-Glutamate <=> ADP + Orthophosphate + UDP-N-acetylmuramoyl-L-alanyl-D-glutamate (R02783, EC 6.3.2.9). Catalysed by UDP-N-acetylmuramoylalanine--D-glutamate ligase: Geoth_2798.
L-Glutamate <=> D-Glutamate (R00260, EC 5.1.1.3). Catalysed by glutamate racemase: Geoth_0973.
D-Phenylalanine <=> Phenylpyruvate. D-Phenylalanine + 2-Oxoglutarate <=> Phenylpyruvate + D-Glutamate (R01582, EC 2.6.1.21). Catalysed by D-alanine transaminase: Geoth_3156.
LL-2,6-Diaminoheptanedioate <=> meso-2,6-Diaminoheptanedioate (R02735, EC 5.1.1.7). Catalysed by diaminopimelate epimerase: Geoth_0608.
meso-2,6-Diaminoheptanedioate => L-Lysine. meso-2,6-Diaminoheptanedioate <=> L-Lysine + CO2 (R00451, EC 4.1.1.20). Catalysed by diaminopimelate decarboxylase: Geoth_1367.
D-Lysine => 6-Amino-2-oxohexanoate. D-Lysine + 2-Oxo acid <=> 6-Amino-2-oxohexanoate + D-Amino acid (R02851, EC 2.6.1.21). Catalysed by D-alanine transaminase: Geoth_3156.
